A KEGG organism pathway
Organism: Achromobacter sp. B7 (Prokaryotes > Bacteria > Betaproteobacteria > Achromobacter)
Projected from a reference pathway through KEGG orthologs, so not all of it need apply to this organism.

## Reactions
- L-Tyrosine <=> 3-(4-Hydroxyphenyl)pyruvate. L-Tyrosine + 2-Oxoglutarate <=> 3-(4-Hydroxyphenyl)pyruvate + L-Glutamate (R00734, EC 2.6.1.1, 2.6.1.57, 2.6.1.9). Catalysed by aspartate aminotransferase: DVB37_02525, DVB37_12075, DVB37_14115, DVB37_14370; histidinol-phosphate aminotransferase: DVB37_00890, DVB37_06790, DVB37_08630; aromatic-amino-acid transaminase: DVB37_16010.
- Prephenate => 3-(4-Hydroxyphenyl)pyruvate. Prephenate + NAD+ <=> 3-(4-Hydroxyphenyl)pyruvate + CO2 + NADH + H+ (R01728, EC 1.3.1.12). Catalysed by prephenate dehydrogenase: DVB37_06795.

The pathway described above: Novobiocin biosynthesis - Achromobacter sp. B7
KEGG pathway achb00401
Class: Metabolism > Biosynthesis of other secondary metabolites
